# Solute transport > carrier-mediated transport

Organism: Davidia involucrata
Source: MapMan bin assignment (PLAZA 5.0)

Solute transport > carrier-mediated transport > DMT superfamily (179):
Dinv00862, Dinv01844, Dinv01902, Dinv04088, Dinv05009, Dinv05068, Dinv05452, Dinv05462, Dinv05524, Dinv06560, Dinv07123, Dinv07227, Dinv07457, Dinv07936, Dinv08636, Dinv08690, Dinv11206, Dinv11469, Dinv12092, Dinv12125, Dinv12275, Dinv12392, Dinv12900, Dinv13165, Dinv13188,
Dinv13304, Dinv15099, Dinv15103, Dinv15104, Dinv15107, Dinv16726, Dinv16730, Dinv17140, Dinv17287, Dinv17356, Dinv17820, Dinv18026, Dinv18199, Dinv18417, Dinv19095, Dinv19119, Dinv19208, Dinv19272, Dinv19336, Dinv19396, Dinv19801, Dinv20030, Dinv20642, Dinv20683, Dinv20742,
Dinv20940, Dinv21004, Dinv21354, Dinv21643, Dinv21840, Dinv21909, Dinv22418, Dinv22677, Dinv22694, Dinv22878, Dinv24247, Dinv24248, Dinv24363, Dinv24484, Dinv24888, Dinv24889, Dinv24890, Dinv24971, Dinv25177, Dinv25861, Dinv25864, Dinv25866, Dinv25898, Dinv25980, Dinv26053,
Dinv26277, Dinv26660, Dinv26694, Dinv27036, Dinv27207, Dinv27322, Dinv27333, Dinv28005, Dinv28580, Dinv28624, Dinv28726, Dinv29200, Dinv29515, Dinv29878, Dinv30706, Dinv30707, Dinv30709, Dinv30924, Dinv31007, Dinv31008, Dinv31009, Dinv31010, Dinv31011, Dinv31013, Dinv31089,
Dinv31091, Dinv31092, Dinv31093, Dinv31094, Dinv31095, Dinv31426, Dinv31668, Dinv31669, Dinv31802, Dinv31997, Dinv32286, Dinv32287, Dinv32418, Dinv32556, Dinv32656, Dinv32731, Dinv32845, Dinv33163, Dinv33260, Dinv33514, Dinv33515, Dinv34071, Dinv34176, Dinv34435, Dinv35031,
Dinv35032, Dinv35037, Dinv35038, Dinv35087, Dinv35499, Dinv35519, Dinv35642, Dinv36155, Dinv36188, Dinv36461, Dinv36462, Dinv36485, Dinv36579, Dinv37092, Dinv37554, Dinv37726, Dinv38182, Dinv38577, Dinv39014, Dinv39049, Dinv39151, Dinv39473, Dinv39654, Dinv40408, Dinv40412,
Dinv40413, Dinv40731, Dinv41033, Dinv41081, Dinv41082, Dinv41083, Dinv41085, Dinv41310, Dinv41481, Dinv41552, Dinv41678, Dinv41699, Dinv41851, Dinv41864, Dinv41972, Dinv42652, Dinv42654, Dinv42655, Dinv42657, Dinv42859, Dinv43241, Dinv43525, Dinv43585, Dinv43753, Dinv43895,
Dinv43968, Dinv44216, Dinv44825, Dinv44874

Solute transport > carrier-mediated transport > OPT family (27):
Dinv44883, Dinv29246, Dinv10354, Dinv35366, Dinv41887, Dinv00379, Dinv07149, Dinv08971, Dinv04399, Dinv22008, Dinv25647, Dinv16876, Dinv12005, Dinv00672, Dinv06434, Dinv28277, Dinv02054, Dinv16028, Dinv08189, Dinv33323, Dinv29237, Dinv15343, Dinv00380, Dinv33642, Dinv12006,
Dinv11716, Dinv40097

Solute transport > carrier-mediated transport > ZIP family (24):
Dinv01009, Dinv01298, Dinv02522, Dinv02853, Dinv08032, Dinv09645, Dinv11866, Dinv14641, Dinv16944, Dinv17033, Dinv20505, Dinv20536, Dinv21399, Dinv22896, Dinv22897, Dinv26613, Dinv27988, Dinv28667, Dinv31184, Dinv36273, Dinv36860, Dinv42466, Dinv42979, Dinv43120

Solute transport > carrier-mediated transport > VIT family (18):
Dinv00922, Dinv03968, Dinv06119, Dinv19176, Dinv19177, Dinv19324, Dinv24222, Dinv24236, Dinv24239, Dinv24240, Dinv24241, Dinv24398, Dinv25850, Dinv26370, Dinv28291, Dinv29186, Dinv41093, Dinv43752

Solute transport > carrier-mediated transport > solute transporter (MTCC) (87):
- Dinv17454
- Dinv22191
- Dinv05777
- Dinv14477
- Dinv23240
- Dinv41519
- Dinv38943
- Dinv36270
- Dinv40033
- Dinv36747
- Dinv37126
- Dinv11803
- Dinv37549
- Dinv16675
- Dinv33269
- Dinv37880
- Dinv44391
- Dinv30159
- Dinv16270
- Dinv41830
- Dinv14177
- Dinv36535
- Dinv28339
- Dinv22880
- Dinv31607
- Dinv33291
- Dinv11475
- Dinv17409
- Dinv13467
- Dinv44774
- Dinv44846
- Dinv31038
- Dinv30500
- Dinv28301
- Dinv33084
- Dinv38893
- Dinv23204
- Dinv13468
- Dinv33852
- Dinv20778
- Dinv43451
- Dinv32559
- Dinv09665
- Dinv44500
- Dinv22888
- Dinv11223
- Dinv32987
- Dinv17332
- Dinv24228
- Dinv43893
- Dinv23101
- Dinv13393
- Dinv10048
- Dinv35518
- Dinv34920
- Dinv40584
- Dinv15960
- Dinv41106
- Dinv09361
- Dinv16899
- Dinv11074
- Dinv13620
- Dinv32553
- Dinv04020
- Dinv35304
- Dinv16121
- Dinv20986
- Dinv29535
- Dinv20957
- Dinv27997
- Dinv05115
- Dinv31063
- Dinv34422
- Dinv38037
- Dinv18236
- Dinv20331
- Dinv21903
- Dinv13704
- Dinv41032
- Dinv14571
- Dinv35505
- Dinv19464
- Dinv04812
- Dinv31349
- Dinv43897
- Dinv38856
- Dinv40280

Solute transport > carrier-mediated transport > maltose transporter (MEX) (1):
- Dinv17238

Solute transport > carrier-mediated transport > anion channel / anion:proton antiporter (CLC) (12):
- Dinv42532
- Dinv41462
- Dinv14193
- Dinv36467
- Dinv19638
- Dinv44509
- Dinv38429
- Dinv36469
- Dinv14192
- Dinv29624
- Dinv36466
- Dinv29671

Solute transport > carrier-mediated transport > nucleoside transporter (ENT) (8):
Dinv13837, Dinv15309, Dinv18980, Dinv24866, Dinv24867, Dinv36509, Dinv40466, Dinv40467

Solute transport > carrier-mediated transport > phosphate transporter (PHT2) (3):
Dinv09261 Dinv09282 Dinv24783

Solute transport > carrier-mediated transport > glycerate:glycolate transporter (PLGG1) (2):
- Dinv29029
- Dinv06901

Solute transport > carrier-mediated transport > potassium/sodium cation transporter (HKT) (2):
Dinv26462, Dinv02613

Solute transport > carrier-mediated transport > MFS superfamily (248):
Dinv01019, Dinv01499, Dinv03155, Dinv03957, Dinv04331, Dinv04479, Dinv04761, Dinv04942, Dinv05018, Dinv05402, Dinv05782, Dinv06066, Dinv06509, Dinv06557, Dinv06580, Dinv07030, Dinv07031, Dinv07529, Dinv08051, Dinv08459, Dinv08727, Dinv08729, Dinv08955, Dinv09249, Dinv09593,
Dinv10286, Dinv10463, Dinv10551, Dinv10553, Dinv10826, Dinv11183, Dinv12009, Dinv12253, Dinv12632, Dinv12724, Dinv12918, Dinv13302, Dinv13526, Dinv14088, Dinv14131, Dinv14176, Dinv14247, Dinv14248, Dinv14460, Dinv14470, Dinv14531, Dinv14540, Dinv15256, Dinv15601, Dinv15623,
Dinv15913, Dinv16212, Dinv16213, Dinv16266, Dinv16271, Dinv16291, Dinv16429, Dinv16430, Dinv16857, Dinv17260, Dinv17282, Dinv17638, Dinv18465, Dinv18467, Dinv18990, Dinv19907, Dinv19908, Dinv19909, Dinv19915, Dinv19916, Dinv20316, Dinv21101, Dinv21102, Dinv21429, Dinv21613,
Dinv21812, Dinv21817, Dinv21818, Dinv21863, Dinv22025, Dinv22026, Dinv22064, Dinv22411, Dinv22718, Dinv22909, Dinv22912, Dinv22917, Dinv22948, Dinv23156, Dinv23266, Dinv23545, Dinv23546, Dinv23547, Dinv24336, Dinv24464, Dinv24525, Dinv24815, Dinv24951, Dinv24973, Dinv25195,
Dinv25280, Dinv25653, Dinv26801, Dinv26818, Dinv26902, Dinv27046, Dinv27047, Dinv27091, Dinv27092, Dinv28303, Dinv28340, Dinv28570, Dinv28590, Dinv28591, Dinv28609, Dinv28615, Dinv28622, Dinv28706, Dinv28862, Dinv28926, Dinv29161, Dinv29242, Dinv29369, Dinv29370, Dinv29633,
Dinv29678, Dinv29789, Dinv29823, Dinv29824, Dinv29825, Dinv29826, Dinv29865, Dinv29868, Dinv30066, Dinv30156, Dinv30275, Dinv30476, Dinv30553, Dinv30899, Dinv31366, Dinv31800, Dinv31801, Dinv31896, Dinv31978, Dinv31984, Dinv32029, Dinv32227, Dinv32415, Dinv32809, Dinv33331,
Dinv33464, Dinv34173, Dinv34192, Dinv34198, Dinv34199, Dinv34285, Dinv34462, Dinv34466, Dinv34504, Dinv34619, Dinv34659, Dinv34695, Dinv34696, Dinv34812, Dinv35012, Dinv35362, Dinv35508, Dinv35514, Dinv35545, Dinv35777, Dinv36005, Dinv36090, Dinv36118, Dinv36119, Dinv36134,
Dinv36318, Dinv36379, Dinv36381, Dinv36383, Dinv36452, Dinv36658, Dinv36662, Dinv36663, Dinv36705, Dinv37071, Dinv37080, Dinv37081, Dinv37122, Dinv37326, Dinv37327, Dinv37454, Dinv38011, Dinv38012, Dinv38077, Dinv38147, Dinv38430, Dinv38431, Dinv38433, Dinv38644, Dinv38645,
Dinv38647, Dinv38658, Dinv38659, Dinv39011, Dinv39019, Dinv39118, Dinv39350, Dinv39428, Dinv39558, Dinv39949, Dinv40208, Dinv40239, Dinv40241, Dinv40242, Dinv40244, Dinv40249, Dinv40473, Dinv40738, Dinv40964, Dinv41439, Dinv41514, Dinv41515, Dinv41625, Dinv41651, Dinv41682,
Dinv41684, Dinv41754, Dinv41755, Dinv41869, Dinv41912, Dinv41954, Dinv41955, Dinv42086, Dinv42458, Dinv42905, Dinv42921, Dinv43179, Dinv43196, Dinv43566, Dinv43824, Dinv43967, Dinv44000, Dinv44145, Dinv44452, Dinv44511, Dinv44547, Dinv44763, Dinv44902

Solute transport > carrier-mediated transport > manganese/calcium cation transporter (BICAT) (6):
Dinv04488, Dinv06979, Dinv21119, Dinv29108, Dinv38289, Dinv38884

Solute transport > carrier-mediated transport > fatty acid transporter (FAX) (2):
- Dinv19577
- Dinv40745

Solute transport > carrier-mediated transport > MPC pyruvate carrier complex (5):
- Dinv04859
- Dinv07388
- Dinv11149
- Dinv13960
- Dinv25677

Solute transport > carrier-mediated transport > plastidial nitrite transporter (NITR2) (1):
- Dinv38663

Solute transport > carrier-mediated transport > plastidial iron permease (PIC1) (1):
Dinv15761

Solute transport > carrier-mediated transport > choline transporter (CHER/CTL1) (4):
Dinv04314, Dinv07551, Dinv08305, Dinv08306

Solute transport > carrier-mediated transport > APC superfamily (177):
Dinv30223, Dinv19725, Dinv09061, Dinv11607, Dinv21736, Dinv13317, Dinv35045, Dinv38475, Dinv10380, Dinv15909, Dinv16310, Dinv36614, Dinv21829, Dinv39577, Dinv07000, Dinv21935, Dinv14670, Dinv25136, Dinv13042, Dinv23893, Dinv01320, Dinv07657, Dinv36009, Dinv36953, Dinv11778,
Dinv21808, Dinv08725, Dinv24876, Dinv13439, Dinv15616, Dinv38145, Dinv26627, Dinv28343, Dinv42221, Dinv40900, Dinv36613, Dinv04946, Dinv24209, Dinv05556, Dinv31465, Dinv43632, Dinv41916, Dinv07596, Dinv06944, Dinv32189, Dinv20645, Dinv41872, Dinv42497, Dinv25047, Dinv12519,
Dinv30052, Dinv30221, Dinv19656, Dinv22704, Dinv38084, Dinv26885, Dinv14649, Dinv35829, Dinv39250, Dinv42240, Dinv37152, Dinv39348, Dinv39746, Dinv44568, Dinv33376, Dinv15908, Dinv13595, Dinv26324, Dinv30348, Dinv11524, Dinv32188, Dinv10546, Dinv21721, Dinv35888, Dinv33762,
Dinv37416, Dinv04764, Dinv22511, Dinv20972, Dinv27274, Dinv13811, Dinv09706, Dinv44991, Dinv32185, Dinv21832, Dinv09167, Dinv12776, Dinv42490, Dinv14664, Dinv10560, Dinv13043, Dinv38476, Dinv25321, Dinv28317, Dinv39216, Dinv27280, Dinv16794, Dinv23888, Dinv21410, Dinv21033,
Dinv29416, Dinv22033, Dinv39201, Dinv44945, Dinv34409, Dinv40196, Dinv41960, Dinv14149, Dinv08406, Dinv09048, Dinv04848, Dinv36940, Dinv18788, Dinv15815, Dinv26302, Dinv10559, Dinv40161, Dinv38853, Dinv20687, Dinv31003, Dinv30222, Dinv33881, Dinv19658, Dinv15567, Dinv14036,
Dinv44742, Dinv09032, Dinv32182, Dinv15794, Dinv36003, Dinv19655, Dinv33265, Dinv44741, Dinv12108, Dinv30515, Dinv31286, Dinv36404, Dinv41587, Dinv24896, Dinv31921, Dinv28664, Dinv28344, Dinv39353, Dinv42493, Dinv11130, Dinv25687, Dinv34892, Dinv13656, Dinv16149, Dinv15911,
Dinv21121, Dinv42495, Dinv11109, Dinv31920, Dinv31408, Dinv42494, Dinv38888, Dinv31100, Dinv40700, Dinv24192, Dinv44907, Dinv38579, Dinv09409, Dinv25686, Dinv14795, Dinv41950, Dinv14650, Dinv01066, Dinv30550, Dinv07021, Dinv41899, Dinv29427, Dinv14095, Dinv28877, Dinv32896,
Dinv16651, Dinv27356

Solute transport > carrier-mediated transport > MOP superfamily (79):
Dinv01271, Dinv04897, Dinv04898, Dinv04901, Dinv04902, Dinv05434, Dinv05435, Dinv05436, Dinv06575, Dinv08531, Dinv09356, Dinv09724, Dinv11371, Dinv11714, Dinv12902, Dinv13554, Dinv13632, Dinv13885, Dinv14558, Dinv14927, Dinv16166, Dinv16167, Dinv16848, Dinv18072, Dinv20042,
Dinv20045, Dinv20186, Dinv20786, Dinv20793, Dinv20796, Dinv20799, Dinv21839, Dinv22024, Dinv23469, Dinv23559, Dinv24791, Dinv24792, Dinv24793, Dinv24794, Dinv25329, Dinv26054, Dinv28400, Dinv28482, Dinv29735, Dinv29981, Dinv32497, Dinv33970, Dinv33971, Dinv33972, Dinv35177,
Dinv35237, Dinv35399, Dinv36030, Dinv36152, Dinv36262, Dinv36680, Dinv37038, Dinv37040, Dinv37692, Dinv38529, Dinv39010, Dinv39062, Dinv39371, Dinv39707, Dinv41274, Dinv41339, Dinv41463, Dinv41887, Dinv42095, Dinv42251, Dinv42659, Dinv42752, Dinv43350, Dinv44357, Dinv44818,
Dinv44819, Dinv44821, Dinv44822, Dinv44901

Solute transport > carrier-mediated transport > BART superfamily (41):
Dinv00144 Dinv02955 Dinv05147 Dinv05175 Dinv05638 Dinv05890 Dinv06516 Dinv07647 Dinv07648 Dinv10444 Dinv11848 Dinv13209 Dinv14865 Dinv16114 Dinv16200 Dinv16932 Dinv19403 Dinv21471 Dinv22668 Dinv22705 Dinv23334 Dinv25372 Dinv25480 Dinv25807 Dinv26700
Dinv27635 Dinv28294 Dinv28310 Dinv28808 Dinv29115 Dinv33719 Dinv33984 Dinv36591 Dinv37739 Dinv40202 Dinv40223 Dinv40225 Dinv41125 Dinv41202 Dinv41560 Dinv44211

Solute transport > carrier-mediated transport > TOC superfamily (36):
- Dinv26702
- Dinv28332
- Dinv13244
- Dinv41936
- Dinv32308
- Dinv35849
- Dinv40354
- Dinv18816
- Dinv30491
- Dinv41937
- Dinv20670
- Dinv14108
- Dinv18923
- Dinv25796
- Dinv39973
- Dinv33500
- Dinv40355
- Dinv29739
- Dinv11205
- Dinv31484
- Dinv11308
- Dinv41133
- Dinv33001
- Dinv30255
- Dinv14226
- Dinv30875
- Dinv13243
- Dinv44360
- Dinv13356
- Dinv38030
- Dinv11304
- Dinv37374
- Dinv18938
- Dinv35056
- Dinv11231
- Dinv23188

Solute transport > carrier-mediated transport > IT superfamily (24):
- Dinv13236
- Dinv16682
- Dinv28409
- Dinv34123
- Dinv16680
- Dinv16540
- Dinv33782
- Dinv42185
- Dinv11509
- Dinv09005
- Dinv27424
- Dinv07411
- Dinv34125
- Dinv28408
- Dinv33783
- Dinv07948
- Dinv15758
- Dinv33780
- Dinv35230
- Dinv24169
- Dinv27075
- Dinv37627
- Dinv38928
- Dinv36263

Solute transport > carrier-mediated transport > CPA superfamily (41):
- Dinv38782
- Dinv10686
- Dinv32275
- Dinv21800
- Dinv38330
- Dinv11303
- Dinv10572
- Dinv02702
- Dinv28696
- Dinv37196
- Dinv08956
- Dinv01339
- Dinv07020
- Dinv09667
- Dinv37567
- Dinv36753
- Dinv32449
- Dinv21801
- Dinv09343
- Dinv04278
- Dinv37566
- Dinv38783
- Dinv10570
- Dinv09678
- Dinv39121
- Dinv07999
- Dinv40157
- Dinv33319
- Dinv32996
- Dinv44430
- Dinv22905
- Dinv10571
- Dinv27979
- Dinv43428
- Dinv28699
- Dinv30716
- Dinv23435
- Dinv40820
- Dinv22218
- Dinv37197
- Dinv42305

Solute transport > carrier-mediated transport > CDF superfamily (44):
Dinv05345, Dinv08613, Dinv10378, Dinv13197, Dinv13790, Dinv14439, Dinv14960, Dinv14961, Dinv17061, Dinv18336, Dinv18337, Dinv18773, Dinv19579, Dinv19686, Dinv19731, Dinv20350, Dinv20366, Dinv21334, Dinv23005, Dinv23103, Dinv24039, Dinv24066, Dinv25042, Dinv25548, Dinv25960,
Dinv26616, Dinv26625, Dinv28639, Dinv31409, Dinv32126, Dinv32648, Dinv34737, Dinv35011, Dinv36335, Dinv37858, Dinv40268, Dinv40644, Dinv42403, Dinv42468, Dinv42469, Dinv42926, Dinv43005, Dinv43092, Dinv43174

Identifier: 24.2
Parent bin: Solute transport
Child terms with annotated genes: Solute transport > carrier-mediated transport > DMT superfamily (179); Solute transport > carrier-mediated transport > OPT family (27); Solute transport > carrier-mediated transport > ZIP family (24); Solute transport > carrier-mediated transport > VIT family (18); Solute transport > carrier-mediated transport > solute transporter (MTCC) (87); Solute transport > carrier-mediated transport > maltose transporter (MEX) (1); Solute transport > carrier-mediated transport > anion channel / anion:proton antiporter (CLC) (12); Solute transport > carrier-mediated transport > nucleoside transporter (ENT) (8); Solute transport > carrier-mediated transport > phosphate transporter (PHT2) (3); Solute transport > carrier-mediated transport > glycerate:glycolate transporter (PLGG1) (2); Solute transport > carrier-mediated transport > potassium/sodium cation transporter (HKT) (2); Solute transport > carrier-mediated transport > MFS superfamily (248); Solute transport > carrier-mediated transport > manganese/calcium cation transporter (BICAT) (6); Solute transport > carrier-mediated transport > fatty acid transporter (FAX) (2); Solute transport > carrier-mediated transport > MPC pyruvate carrier complex (5); Solute transport > carrier-mediated transport > plastidial nitrite transporter (NITR2) (1); Solute transport > carrier-mediated transport > plastidial iron permease (PIC1) (1); Solute transport > carrier-mediated transport > choline transporter (CHER/CTL1) (4); Solute transport > carrier-mediated transport > APC superfamily (177); Solute transport > carrier-mediated transport > MOP superfamily (79); Solute transport > carrier-mediated transport > BART superfamily (41); Solute transport > carrier-mediated transport > TOC superfamily (36); Solute transport > carrier-mediated transport > IT superfamily (24); Solute transport > carrier-mediated transport > CPA superfamily (41); Solute transport > carrier-mediated transport > CDF superfamily (44)
